Organism: Lonicera japonica
Source: MapMan bin assignment (PLAZA 5.0)

Genes assigned to this bin (3):
- Lj9C652G3
- Lj6C665T16
- Lj8C92G16

MapMan bin: RNA processing > messenger ribonucleoparticle (mRNP) export > TREX-2 mRNP trafficking complex > scaffold component GANP/SAC3
Identifier: 16.10.2.1
Parent bin: RNA processing > messenger ribonucleoparticle (mRNP) export > TREX-2 mRNP trafficking complex
